A KEGG organism pathway
Organism: Chlamydia muridarum Nigg (Prokaryotes > Bacteria > Chlamydiota > Chlamydia)
Derived from the reference map by orthology, which does not show that the pathway is active here.

## Reactions
D-Alanine => D-Alanyl-D-alanine. ATP + 2 D-Alanine <=> ADP + Orthophosphate + D-Alanyl-D-alanine (R01150, EC 6.3.2.4). Catalysed by D-alanine-D-alanine ligase: murC_ddlA (TC_0143).
D-Glutamate => UDP-N-acetylmuramoyl-L-alanyl-D-glutamate. ATP + UDP-N-acetylmuramoyl-L-alanine + D-Glutamate <=> ADP + Orthophosphate + UDP-N-acetylmuramoyl-L-alanyl-D-glutamate (R02783, EC 6.3.2.9). Catalysed by UDP-N-acetylmuramoylalanine--D-glutamate ligase: murD (TC_0139).
LL-2,6-Diaminoheptanedioate <=> meso-2,6-Diaminoheptanedioate (R02735, EC 5.1.1.7). Catalysed by diaminopimelate epimerase: dapF (TC_0714).

This pathway is D-Amino acid metabolism - Chlamydia muridarum Nigg.
KEGG pathway cmu00470
Class: Metabolism > Metabolism of other amino acids
